Pathway: Base excision repair - Saccharolobus solfataricus P2
KEGG pathway sso03410
Organism: Saccharolobus solfataricus P2 (Prokaryotes > Archaea > Thermoproteota > Saccharolobus)
The steps and any description are KEGG's general ones. This genome's genes are matched to them by orthology.
Class: Genetic Information Processing > Replication and repair

Genes:
ntH-1 (SSO0116): DNA endonuclease III, probable (ntH-1) [K10773; EC 3.2.2.-, 4.2.99.18]
pcnA-like (SSO0397): Proliferating cell nuclear antigen putative homolog (PCNA-like) (pcnA-like) [K04802]
pcnA-1 (SSO0405): Proliferating cell nuclear antigen homolog (PCNA) (pcnA-1) [K04802]
pcnA-2 (SSO1047): Proliferating cell nuclear antigen homolog (PCNA) (pcnA-2) [K04802]
rad2 (SSO0179): DNA repair endo/exonuclease FEN-1 (RAD2) (rad2) [K04799; EC 3.1.-.-]
lig (SSO0189): DNA ligase (polydeoxyribonucleotide synthase (ATP)) (lig) [K10747; EC 6.5.1.1, 6.5.1.6, 6.5.1.7]
SSO2275: DNA polymerase phage SPO1 N-terminal domain homolog [K21929; EC 3.2.2.27]
SSO2733: Conserved hypothetical protein [K21929; EC 3.2.2.27]
SSO2290: Exodeoxyribonuclease [K01142; EC 3.1.11.2]
SSO2156: Endonuclease IV related protein [K01151; EC 3.1.21.2]
